Gap junction - Antrostomus carolinensis (chuck-will's-widow)
KEGG pathway acar04540
Organism: Antrostomus carolinensis (chuck-will's-widow) (Eukaryotes > Animals > Birds > other Neoaves)
Derived from the reference map by orthology, which does not show that the pathway is active here.
Only part of this genome's gene assignments is listed here.
Class: Cellular Processes > Cellular community - eukaryotes

[Interactions and regulation (reference wiring, genes placed by orthology)]
  104532576 [GNAI] activates 104523735 [KRAS]/104531552 [NRAS].
  104523735 [KRAS]/104531552 [NRAS] activates RAF1.
  RAF1 activates MAP2K2/104522175 [MAP2K1].
  MAP2K2/104522175 [MAP2K1] activates MAPK1.
  MAPK1 inhibits GJA1/GJD2 by phosphorylation.
  GJA1/GJD2 binds GJA1/GJD2 and TJP1.
  GJA1 binds GJA1.
  EGF group (EGF, PDGFA, PDGFB, PDGFC) activates EGFR/PDGFRA/PDGFRB.
  EGFR/PDGFRA/PDGFRB activates GRB2 and SRC.
  GRB2 activates SOS2.
  SOS2 activates 104523735 [KRAS]/104531552 [NRAS].
  SRC activates MAP3K2.
  SRC acts indirectly on GJA1/GJD2.
  MAP3K2 activates MAP2K5.
  MAP2K5 activates MAPK7.
  MAPK7 inhibits GJA1/GJD2 by phosphorylation.
  CSNK1D activates GJA1 by phosphorylation.
  GJA1 binds 104519179 [TUBA]/104519370 [TUBA]/104525672 [TUBA] and TUBB6 group (TUBB6, 104518847 [TUBB], 104524155 [TUBB], 104526826 [TUBB]).
  CDK1 inhibits GJA1/GJD2 by phosphorylation.
  DRD1 is linked to Dopamine (relation type not given).
  DRD1 activates GNAS.
  GNAS activates ADCY3 group (ADCY3, ADCY5, ADCY7, ADCY8).
  ADCY3 group is linked to 104525348 [PKA] via 3',5'-Cyclic AMP.
  104525348 [PKA] acts indirectly on GJA1/GJD2.
  DRD2 is linked to Dopamine (relation type not given).
  DRD2 activates 104532576 [GNAI].
  104532576 [GNAI] inhibits ADCY3 group.
  HTR2B/HTR2A/104528880 [HTR2] is linked to Serotonin (relation type not given).
  HTR2B/HTR2A/104528880 [HTR2] activates 104531373 [GNAQ]/104518533 [GNA11].
  104531373 [GNAQ]/104518533 [GNA11] activates PLCB1/PLCB4/PLCB2.
  PLCB1/PLCB4/PLCB2 is linked to 104530578 [PRKCA]/104526692 [PRKCB] via Diacylglycerol.
  PLCB1/PLCB4/PLCB2 is linked to ITPR3/104523042 [ITPR1] via D-myo-Inositol 1,4,5-trisphosphate.
  104530578 [PRKCA]/104526692 [PRKCB] acts indirectly on GJA1/GJD2.
  ITPR3/104523042 [ITPR1] is linked to 104530578 [PRKCA]/104526692 [PRKCB] via Calcium cation.
  GRM1/GRM5 is linked to L-Glutamate (relation type not given).
  GRM1/GRM5 activates 104531373 [GNAQ]/104518533 [GNA11].
  GUCY1A1 group (GUCY1A1, GUCY1B1, 104526109 [GUCY1B], 104532064 [GUCY1B]) is linked to PRKG2 via 3',5'-Cyclic GMP.
  GUCY1A1 group is linked to Nitric oxide (relation type not given).
  PRKG2 acts indirectly on GJA1/GJD2.

[Genes]
  CDK1 (104530062): cyclin-dependent kinase 1 isoform X1 [K02087; EC 2.7.11.22, 2.7.11.23]
  104530578: protein kinase C alpha type [K02677; EC 2.7.11.13]
  SOS2 (104524552): son of sevenless homolog 2 [K03099]
  DRD1 (104522542): D(1A) dopamine receptor [K04144]
  DRD2 (104529209): D(2) dopamine receptor isoform X1 [K04145]
  HTR2B (104526396): 5-hydroxytryptamine receptor 2B [K04157]
  104528880: 5-hydroxytryptamine receptor 2A [K04157]
  HTR2A (104529173): 5-hydroxytryptamine receptor 2A [K04157]
  104525348: cAMP-dependent protein kinase catalytic subunit beta isoform X1 [K04345; EC 2.7.11.11]
  EGF (104532081): pro-epidermal growth factor [K04357]
  PDGFA (104521094): platelet-derived growth factor subunit A [K04359]
  EGFR (104524553): epidermal growth factor receptor isoform X1 [K04361; EC 2.7.10.1]
  PDGFRA (104526681): platelet-derived growth factor receptor alpha [K04363; EC 2.7.10.1]
  GRB2 (104519946): growth factor receptor-bound protein 2 [K04364]
  RAF1 (104527077): RAF proto-oncogene serine/threonine-protein kinase isoform X1 [K04366; EC 2.7.11.1]
  104522175: dual specificity mitogen-activated protein kinase kinase 1 [K04368; EC 2.7.12.2]
  MAP2K2 (104518296): mitogen-activated protein kinase kinase 2 [K04369; EC 2.7.12.2]
  MAPK1 (104519041): mitogen-activated protein kinase 1 [K04371; EC 2.7.11.24]
  MAP3K2 (104519825): mitogen-activated protein kinase kinase kinase 2 [K04420; EC 2.7.11.25]
  MAP2K5 (104522545): mitogen-activated protein kinase kinase 5 [K04463; EC 2.7.12.2]
  MAPK7 (104529765): mitogen-activated protein kinase 7 [K04464; EC 2.7.11.24]
  GRM1 (104522004): metabotropic glutamate receptor 1 isoform X1 [K04603]
  GRM5 (104525011): metabotropic glutamate receptor 5 isoform X1 [K04604]
  104532576: guanine nucleotide-binding protein G(i) subunit alpha-1 [K04630]
  GNAS (104523372): guanine nucleotide-binding protein G(s) subunit alpha [K04632]
  104531373: guanine nucleotide-binding protein G(q) subunit alpha-like [K04634]
  104518533: guanine nucleotide-binding protein subunit alpha-11 [K04635]
  104523042: LOW QUALITY PROTEIN: inositol 1,4,5-trisphosphate receptor type 1-like [K04958]
  ITPR3 (104532633): inositol 1,4,5-trisphosphate receptor type 3 [K04960]
  PDGFRB (104523710): platelet-derived growth factor receptor beta [K05089; EC 2.7.10.1]
  PDGFC (104519714): platelet-derived growth factor C [K05450]
  TJP1 (104521756): tight junction protein 1 [K05701]
  SRC (104527841): proto-oncogene tyrosine-protein kinase Src [K05704; EC 2.7.10.2]
  PLCB1 (104522544): phosphatidylinositol phospholipase C, beta [K05858; EC 3.1.4.11]
  PLCB4 (104527135): phosphatidylinositol phospholipase C, beta [K05858; EC 3.1.4.11]
  PLCB2 (104528159): phosphatidylinositol phospholipase C, beta [K05858; EC 3.1.4.11]
  GJA1 (104529556): gap junction alpha-1 protein [K07372]
  GJD2 (104523612): gap junction delta-2 protein [K07373]
  104519179: tubulin alpha-8 chain [K07374]
  104519370: tubulin alpha-3 chain [K07374]
  104525672: tubulin alpha-8 chain [K07374]
  104518847: tubulin beta-7 chain [K07375]
  TUBB6 (104522516): tubulin beta-6 chain [K07375]
  104524155: tubulin beta chain [K07375]
  104526826: tubulin beta-6 chain isoform X1 [K07375]
  104523735: GTPase KRas [K07827]
  104531552: GTPase NRas [K07828]
  ADCY3 (104522049): adenylate cyclase 3 [K08043; EC 4.6.1.1]
  ADCY5 (104526233): adenylate cyclase 5 [K08045; EC 4.6.1.1]
  ADCY7 (104532959): adenylate cyclase 7 [K08047; EC 4.6.1.1]
  ADCY8 (104528708): adenylate cyclase 8 [K08048; EC 4.6.1.1]
  CSNK1D (104519230): casein kinase I [K08959; EC 2.7.11.1]
  GUCY1A1 (104532255): guanylate cyclase soluble subunit alpha [K12318; EC 4.6.1.2]
  104526109: guanylate cyclase soluble subunit beta [K12319; EC 4.6.1.2]
  GUCY1B1 (104531864): guanylate cyclase soluble subunit beta [K12319; EC 4.6.1.2]
  104532064: guanylate cyclase soluble subunit beta [K12319; EC 4.6.1.2]
  PDGFB (104521624): platelet-derived growth factor subunit B [K17386]
  PRKG2 (104518127): cGMP-dependent protein kinase 2 [K19477; EC 2.7.11.12]
  104526692: LOW QUALITY PROTEIN: protein kinase C beta type [K19662; EC 2.7.11.13]
